Organism: Solanum lycopersicum
Source: MapMan bin assignment (PLAZA 5.0)

Genes assigned to this bin (1):
- LOC101256642 (uncharacterized LOC101256642)

MapMan bin: Protein biosynthesis > organelle machinery > mitochondrial ribosome > large ribosomal subunit proteome > component mtRPL23
Identifier: 17.7.1.1.22
Parent bin: Protein biosynthesis > organelle machinery > mitochondrial ribosome > large ribosomal subunit proteome
